Tetrahydrofolate interconversion in Xanthomonas populi

Class: One-carbon metabolism. Proteins placed by automatic annotation (unreviewed entries).

Member: glycine hydroxymethyltransferase (EC 2.1.2.1). Genes: glyA (XpopCFBP1817_19080, A0A2S7E8P0)
  (6R)-5,10-methylene-5,6,7,8-tetrahydrofolate + glycine + H2O = (6S)-5,6,7,8-tetrahydrofolate + L-serine [RHEA:15481]
Member: methylenetetrahydrofolate reductase (NADH) (EC 1.5.1.54); methylenetetrahydrofolate reductase [NAD(P)H] (EC 1.5.1.20). Genes: XpopCFBP1817_14815 (A0A2S7ELW2), metF (XpopCFBP1817_04550, A0A2S7EY29)
  (6S)-5-methyl-5,6,7,8-tetrahydrofolate + NAD(+) = (6R)-5,10-methylene-5,6,7,8-tetrahydrofolate + NADH + H(+) [RHEA:19821]
Member: methenyltetrahydrofolate cyclohydrolase (EC 3.5.4.9); methylenetetrahydrofolate dehydrogenase (NADP(+)) (EC 1.5.1.5). Genes: folD (XpopCFBP1817_14615, A0A2S7ELU8)
  (6R)-5,10-methenyltetrahydrofolate + H2O = (6R)-10-formyltetrahydrofolate + H(+) [RHEA:23700]
  (6R)-5,10-methylene-5,6,7,8-tetrahydrofolate + NADP(+) = (6R)-5,10-methenyltetrahydrofolate + NADPH [RHEA:22812]
